Coenzyme metabolism > tetrapyrrol biosynthesis > 5-aminolevulinic acid formation > glutamate-1-semialdehyde-2,1-aminomutase
Chara braunii, MapMan bin assignment (PLAZA 5.0)

Identifier: 7.12.1.4
Parent bin: Coenzyme metabolism > tetrapyrrol biosynthesis > 5-aminolevulinic acid formation

Genes assigned to this bin (1):
- CBR_g49915
